Organism: Candidatus Mesenet longicola. Proteins placed by automatic annotation (unreviewed entries).

Sub-pathway: glycine from L-serine
Step 1 of 1: glycine hydroxymethyltransferase (EC 2.1.2.1). Genes: glyA (sL5_00890, A0A8J3HVJ9)
  (6R)-5,10-methylene-5,6,7,8-tetrahydrofolate + glycine + H2O = (6S)-5,6,7,8-tetrahydrofolate + L-serine [RHEA:15481]

Pathway: glycine biosynthesis (amino-acid biosynthesis) in Candidatus Mesenet longicola.
